Organism: Xenopus tropicalis

Ligands in cell-cell communication lists:
1. adcyap1: listed by ConnectomeDB2025; inferred from the human pair; PMID 10100920, 10583729, 11931347, 12429744, 16930633, 8146174, 8253796, 8703026
2. vip: listed by ConnectomeDB2025; inferred from the human pair; PMID 10583729, 8146174

Receptor: adcyap1r1